Organism: Agrococcus pavilionensis RW1. Proteins placed by automatic annotation (unreviewed entries).

Sub-pathway: L-alanine and anthranilate from L-kynurenine
Step 1 of 1: kynureninase (EC 3.7.1.3). Genes: L332_04745 (U1LP66)
  L-kynurenine + H2O = anthranilate + L-alanine + H(+) [RHEA:16813]
  3-hydroxy-L-kynurenine + H2O = 3-hydroxyanthranilate + L-alanine + H(+) [RHEA:25143]

Pathway: L-kynurenine degradation (amino-acid degradation) in Agrococcus pavilionensis RW1.
